Organism: Acidimicrobium ferrooxidans DSM 10331. Proteins placed by automatic annotation (unreviewed entries).

Sub-pathway: ppGpp from GTP
Step 1 of 2: GTP diphosphokinase (EC 2.7.6.5). Genes: Afer_0947 (C7LYS8)
  GTP + ATP = guanosine 3'-diphosphate 5'-triphosphate + AMP [RHEA:22088]

Pathway: ppGpp biosynthesis (purine metabolism) in Acidimicrobium ferrooxidans DSM 10331.
